Organism: Limnospira indica PCC 8005, genome GCF_000973065.1 (Cyanobacteriota); 13 of 15 orthologous groups of one pathway present.

- AccA, Acetyl-CoA carboxylase alpha subunit (COG0825; EC 6.4.1.2): XZ46_RS11890 (WP_006625755.1, 327 aa)
  hydrogencarbonate + acetyl-CoA + ATP = malonyl-CoA + ADP + phosphate + H(+)
- AccB, Biotin carboxyl carrier protein (COG0511): XZ46_RS08915 (WP_006669752.1, 625 aa), XZ46_RS15395 (WP_006624978.1, 178 aa)
- AccC, Biotin carboxylase (COG0439; EC 6.3.4.14): XZ46_RS02660 (WP_048895360.1, 536 aa)
  N(6)-biotinyl-L-lysyl-[protein] + hydrogencarbonate + ATP = N(6)-carboxybiotinyl-L-lysyl-[protein] + ADP + phosphate + H(+)
- AccD, Acetyl-CoA carboxylase beta subunit (COG0777; EC 6.4.1.2): XZ46_RS20835 (WP_006623881.1, 315 aa)
  hydrogencarbonate + acetyl-CoA + ATP = malonyl-CoA + ADP + phosphate + H(+)
- FabD, Malonyl CoA-acyl carrier protein transacylase (COG0331; EC 2.3.1.39): XZ46_RS11185 (WP_006625926.1, 291 aa)
  holo-[ACP] + malonyl-CoA = malonyl-[ACP] + CoA
- FabH, 3-oxoacyl-[acyl-carrier-protein] synthase III (COG0332; EC 2.3.1.41;EC 2.3.1.180): XZ46_RS11190 (WP_008050529.1, 330 aa)
  a fatty acyl-[ACP] + malonyl-[ACP] + H(+) = a 3-oxoacyl-[ACP] + holo-[ACP] + CO2; malonyl-[ACP] + acetyl-CoA + H(+) = 3-oxobutanoyl-[ACP] + CO2 + CoA
- FabG, 3-oxoacyl-[acyl-carrier-protein] reductase (COG1028; EC 1.1.1.100): XZ46_RS01880 (WP_006621878.1, 231 aa), XZ46_RS02265 (WP_006668008.1, 255 aa), XZ46_RS02270 (WP_008056706.1, 265 aa), XZ46_RS11570 (WP_008050647.1, 255 aa), XZ46_RS18990 (WP_008052700.1, 326 aa), XZ46_RS19105 (WP_228116374.1, 75 aa), XZ46_RS22255 (WP_006623602.1, 240 aa), XZ46_RS26825 (WP_006669433.1, 408 aa), XZ46_RS26995 (WP_006622451.1, 227 aa), XZ46_RS27615 (WP_008056504.1, 247 aa)
  a (3R)-hydroxyacyl-[ACP] + NADP(+) = a 3-oxoacyl-[ACP] + NADPH + H(+)
- FabA, 3-hydroxymyristoyl/3-hydroxydecanoyl-[acyl carrier protein] dehydratase (COG0764; EC 4.2.1.59): XZ46_RS19530 (WP_006624126.1, 164 aa)
  a (3R)-hydroxyacyl-[ACP] = a (2E)-enoyl-[ACP] + H2O
- FabI, Enoyl-[acyl-carrier-protein] reductase (COG0623; EC 1.3.1.9): XZ46_RS14025 (WP_006670396.1, 258 aa)
  a 2,3-saturated acyl-[ACP] + NAD(+) = a (2E)-enoyl-[ACP] + NADH + H(+)
- FabB, 3-oxoacyl-[acyl-carrier-protein] synthase (COG0304; EC 2.3.1.41): XZ46_RS01060 (WP_006622056.1, 418 aa), XZ46_RS08665 (WP_008049761.1, 379 aa)
  a fatty acyl-[ACP] + malonyl-[ACP] + H(+) = a 3-oxoacyl-[ACP] + holo-[ACP] + CO2
- PaaJ, Acetyl-CoA acetyltransferase (COG0183; EC 2.3.1.9): XZ46_RS22260 (WP_008054090.1, 396 aa)
  2 acetyl-CoA = acetoacetyl-CoA + CoA
- CaiA, Acyl-CoA dehydrogenase (COG1960; EC 1.3.99.-): XZ46_RS00850 (WP_006622105.1, 221 aa)
- AcpP, Acyl carrier protein (COG0236): XZ46_RS01055 (WP_008051917.1, 82 aa), XZ46_RS02675 (WP_008056980.1, 154 aa)
Not found in this genome: FadB (COG1250), CaiD (COG1024)

Pathway or system: Fatty acids biosynthesis.
